A KEGG organism pathway
Organism: Pyrococcus sp. ST04 (Prokaryotes > Archaea > Methanobacteriota > Pyrococcus)
The steps and any description are KEGG's general ones. This genome's genes are matched to them by orthology.

Reaction sequence 1:
(1) 3-Methyl-2-oxobutanoic acid => 2-Dehydropantoate. 5,10-Methylenetetrahydrofolate + 3-Methyl-2-oxobutanoic acid + H2O <=> Tetrahydrofolate + 2-Dehydropantoate (R01226, EC 2.1.2.11). Catalysed by 3-methyl-2-oxobutanoate hydroxymethyltransferase: Py04_0962.
(2) 2-Dehydropantoate <=> (R)-Pantoate. (R)-Pantoate + NADP+ <=> 2-Dehydropantoate + NADPH + H+ (R02472, EC 1.1.1.169). Catalysed by 2-dehydropantoate 2-reductase: Py04_1355.
(3) (R)-Pantoate => (R)-4-Phosphopantoate. ATP + (R)-Pantoate <=> ADP + (R)-4-Phosphopantoate (R09378, EC 2.7.1.169). Catalysed by pantoate kinase: Py04_1757.
(4) (R)-4-Phosphopantoate => D-4'-Phosphopantothenate. ATP + (R)-4-Phosphopantoate + beta-Alanine <=> AMP + Diphosphate + D-4'-Phosphopantothenate (R09379, EC 6.3.2.36). Catalysed by 4-phosphopantoate---beta-alanine ligase: Py04_1364.
(5) D-4'-Phosphopantothenate => (R)-4'-Phosphopantothenoyl-L-cysteine. CTP + D-4'-Phosphopantothenate + L-Cysteine <=> CMP + Diphosphate + (R)-4'-Phosphopantothenoyl-L-cysteine (R04231, EC 6.3.2.5). Catalysed by phosphopantothenoylcysteine decarboxylase / phosphopantothenate---cysteine ligase: Py04_1308.
(6) (R)-4'-Phosphopantothenoyl-L-cysteine => Pantetheine 4'-phosphate. (R)-4'-Phosphopantothenoyl-L-cysteine <=> Pantetheine 4'-phosphate + CO2 (R03269, EC 4.1.1.36). Catalysed by phosphopantothenoylcysteine decarboxylase / phosphopantothenate---cysteine ligase: Py04_1308.
(7) Pantetheine 4'-phosphate <=> Dephospho-CoA. ATP + Pantetheine 4'-phosphate <=> Diphosphate + Dephospho-CoA (R03035, EC 2.7.7.3). Catalysed by pantetheine-phosphate adenylyltransferase: Py04_0773.
(8) Dephospho-CoA => CoA. GTP + Dephospho-CoA <=> GDP + CoA (R12608, EC 2.7.1.237). Catalysed by GTP-dependent dephospho-CoA kinase: Py04_0405.

Further reactions:
- L-Aspartate => beta-Alanine. L-Aspartate <=> beta-Alanine + CO2 (R00489, EC 4.1.1.11). Catalysed by tyrosine decarboxylase / aspartate 1-decarboxylase: Py04_1152.
- Dephospho-CoA => CoA. ATP + Dephospho-CoA <=> ADP + CoA (R00130, EC 2.7.1.24). Catalysed by dephospho-CoA kinase: Py04_0560.
- Pyruvate => (S)-2-Acetolactate. (S)-2-Acetolactate + CO2 <=> 2 Pyruvate (R00226, EC 2.2.1.6). Catalysed by acetolactate synthase I/II/III large subunit: Py04_0847; acetolactate synthase I/III small subunit: Py04_0997.
- (S)-2-Acetolactate => (R)-2,3-Dihydroxy-3-methylbutanoate. (R)-2,3-Dihydroxy-3-methylbutanoate + NADP+ <=> (S)-2-Acetolactate + NADPH + H+ (R04439, EC 1.1.1.86). Catalysed by ketol-acid reductoisomerase: Py04_0848.
- (R)-2,3-Dihydroxy-3-methylbutanoate => 3-Methyl-2-oxobutanoic acid. (R)-2,3-Dihydroxy-3-methylbutanoate <=> 3-Methyl-2-oxobutanoic acid + H2O (R04441, EC 4.2.1.9). Catalysed by dihydroxy-acid dehydratase: Py04_0854.

Compounds on the reference map, across all species:
CoA; Pyruvate; L-Aspartate; Adenosine 3',5'-bisphosphate; L-Cysteine; beta-Alanine; Uracil; 3-Methyl-2-oxobutanoic acid; L-Valine; Acyl-carrier protein; 5,6-Dihydrouracil; (R)-Pantoate; Spermine; Pantetheine; Pantothenate; Dephospho-CoA; 2-Dehydropantoate; (R)-4-Dehydropantoate; (R)-3,3-Dimethylmalate; Pantetheine 4'-phosphate; 3-Ureidopropionate; D-4'-Phosphopantothenate; Apo-[acyl-carrier protein]; N-((R)-Pantothenoyl)-L-cysteine; (R)-2,3-Dihydroxy-3-methylbutanoate; (R)-4'-Phosphopantothenoyl-L-cysteine; 3-Aminopropanal; Pantothenol; (S)-2-Acetolactate; (R)-4-Phosphopantoate

This pathway is Pantothenate and CoA biosynthesis - Pyrococcus sp. ST04.
KEGG pathway pys00770
Class: Metabolism > Metabolism of cofactors and vitamins

Modules complete in this genome:
- Coenzyme A biosynthesis, archaea, 2-oxoisovalerate => 4-phosphopantoate => CoA (M00914)

Related pathways:
- Glycolysis / Gluconeogenesis; Pyrimidine metabolism; Alanine, aspartate and glutamate metabolism; Cysteine and methionine metabolism; Arginine and proline metabolism; beta-Alanine metabolism; Propanoate metabolism
